A KEGG organism pathway
Organism: Cellulosilyticum lentocellum (Prokaryotes > Bacteria > Clostridia > Cellulosilyticum)
Derived from the reference map by orthology, which does not show that the pathway is active here.

Reactions
* (R)-2-Methylmalate <=> 2-Methylmaleate. (R)-2-Methylmalate <=> 2-Methylmaleate + H2O (R03896, EC 4.2.1.35). Catalysed by 3-isopropylmalate/(R)-2-methylmalate dehydratase small subunit: Clole_2852.
* 2-Methylmaleate <=> D-erythro-3-Methylmalate. 2-Methylmaleate + H2O <=> D-erythro-3-Methylmalate (R03898, EC 4.2.1.35). Catalysed by 3-isopropylmalate/(R)-2-methylmalate dehydratase small subunit: Clole_2852.
* D-erythro-3-Methylmalate <=> 2-Oxobutanoate. 2-Oxobutanoate + CO2 + NADH + H+ <=> D-erythro-3-Methylmalate + NAD+ (R00994, EC 1.1.1.85). Catalysed by 3-isopropylmalate dehydrogenase: Clole_2850.
* Pyruvate => (S)-2-Acetolactate. (S)-2-Acetolactate + CO2 <=> 2 Pyruvate (R00226, EC 2.2.1.6). Catalysed by acetolactate synthase I/II/III large subunit: Clole_2847, Clole_2859, Clole_1708; acetolactate synthase I/III small subunit: Clole_2858.

Name of this pathway: C5-Branched dibasic acid metabolism - Cellulosilyticum lentocellum
KEGG pathway cle00660
Class: Metabolism > Carbohydrate metabolism
